CDP-diacylglycerol biosynthesis in Thalassovita taeanensis

Class: Phospholipid metabolism. Proteins placed by automatic annotation (unreviewed entries).

Sub-pathway: CDP-diacylglycerol from sn-glycerol 3-phosphate
Step 1 of 3: glycerol-3-phosphate 1-O-acyltransferase (EC 2.3.1.15). Genes: SAMN04488092_10462 (A0A1H9D974)
  sn-glycerol 3-phosphate + an acyl-CoA = a 1-acyl-sn-glycero-3-phosphate + CoA [RHEA:15325]
Step 3 of 3: phosphatidate cytidylyltransferase (EC 2.7.7.41). Genes: SAMN04488092_101458 (A0A1H8ZIF9)
  a 1,2-diacyl-sn-glycero-3-phosphate + CTP + H(+) = a CDP-1,2-diacyl-sn-glycerol + diphosphate [RHEA:16229]
